Organism: Sorghum bicolor
Source: MapMan bin assignment (PLAZA 5.0)

Genes assigned to this bin (1):
- LOC8086247 (serine/threonine-protein kinase TOUSLED)

MapMan bin: Protein modification > phosphorylation > protein kinase (TLK)
Identifier: 18.4.20
Parent bin: Protein modification > phosphorylation
